N(7)-methylguanine-tRNA biosynthesis in Massilia eburnea

Class: tRNA modification. Proteins placed by automatic annotation (unreviewed entries).

Member: tRNA (guanine(46)-N(7))-methyltransferase (EC 2.1.1.33). Genes: trmB (GM658_13540, A0A6L6QGW2)
  guanosine(46) in tRNA + S-adenosyl-L-methionine = N(7)-methylguanosine(46) in tRNA + S-adenosyl-L-homocysteine [RHEA:42708]
